Glycerolipid metabolism - Microvirga lotononidis
KEGG pathway mld00561
Organism: Microvirga lotononidis (Prokaryotes > Bacteria > Alphaproteobacteria > Microvirga)
Derived from the reference map by orthology, which does not show that the pathway is active here.
Class: Metabolism > Lipid metabolism

## Reactions
1-Acyl-sn-glycerol 3-phosphate => Phosphatidate. Phosphatidate + CoA <=> 1-Acyl-sn-glycerol 3-phosphate + Acyl-CoA (R02241, EC 2.3.1.51). Catalysed by 1-acyl-sn-glycerol-3-phosphate acyltransferase: U0023_21060.
Glycerol => sn-Glycerol 3-phosphate. ATP + Glycerol <=> ADP + sn-Glycerol 3-phosphate (R00847, EC 2.7.1.30). Catalysed by glycerol kinase: glpK (U0023_15645).
Acyl phosphate + sn-Glycerol 3-phosphate => 1-Acyl-sn-glycerol 3-phosphate. Acyl phosphate + sn-Glycerol 3-phosphate <=> 1-Acyl-sn-glycerol 3-phosphate + Orthophosphate (R12241, EC 2.3.1.275). Catalysed by acyl phosphate:glycerol-3-phosphate acyltransferase: plsY (U0023_21205).
1,2-Diacyl-sn-glycerol => 1,2-Diacyl-3-alpha-D-glucosyl-sn-glycerol. UDP-glucose + 1,2-Diacyl-sn-glycerol <=> UDP + 1,2-Diacyl-3-alpha-D-glucosyl-sn-glycerol (R10850, EC 2.4.1.337). Catalysed by 1,2-diacylglycerol 3-alpha-glucosyltransferase/glucuronosyltransferase: U0023_00860.
D-Glyceraldehyde <=> D-Glycerate. D-Glyceraldehyde + NAD+ + H2O <=> D-Glycerate + NADH + H+ (R01752, EC 1.2.1.3). Catalysed by aldehyde dehydrogenase (NAD+): U0023_25070, U0023_27715, U0023_32215, U0023_17910.
D-Glycerate => 2-Phospho-D-glycerate. D-Glycerate + ATP <=> 2-Phospho-D-glycerate + ADP (R08572, EC 2.7.1.165). Catalysed by glycerate 2-kinase: U0023_03815.
Glycerol <=> D-Glyceraldehyde. Glycerol + NADP+ <=> D-Glyceraldehyde + NADPH + H+ (R01041, EC 1.1.1.2). Catalysed by alcohol dehydrogenase (NADP+): U0023_30190, U0023_10835.
Acyl-[acyl-carrier protein] => Acyl phosphate. Acyl-[acyl-carrier protein] + Orthophosphate <=> Acyl phosphate + Acyl-carrier protein (R12240, EC 2.3.1.274). Catalysed by phosphate acyltransferase: plsX (U0023_20735).
